Cell cycle organisation > mitosis and meiosis > chromosome segregation > kinetochore proteins > center kinetochore protein (Mis12)
Digitaria exilis, MapMan bin assignment (PLAZA 5.0)

Identifier: 13.3.2.3.3
Parent bin: Cell cycle organisation > mitosis and meiosis > chromosome segregation > kinetochore proteins

Genes assigned to this bin (3):
- Dexi2A01G0025720
- Dexi2B01G0024330
- Dexi1B01G0012330
